MapMan bin: Secondary metabolism > phenolics > flavonoid biosynthesis
Species: Brassica napus
Database: MapMan bin assignment (PLAZA 5.0)
Identifier: 9.2.2
Parent bin: Secondary metabolism > phenolics
Child terms with annotated genes: Secondary metabolism > phenolics > flavonoid biosynthesis > polyketide/acetate pathway (18); Secondary metabolism > phenolics > flavonoid biosynthesis > anthocyanidins (12); Secondary metabolism > phenolics > flavonoid biosynthesis > chalcones (12); Secondary metabolism > phenolics > flavonoid biosynthesis > flavanones (9); Secondary metabolism > phenolics > flavonoid biosynthesis > flavones (4); Secondary metabolism > phenolics > flavonoid biosynthesis > dihydroflavonols (7); Secondary metabolism > phenolics > flavonoid biosynthesis > flavonols (13); Secondary metabolism > phenolics > flavonoid biosynthesis > flavonol glycosides (25); Secondary metabolism > phenolics > flavonoid biosynthesis > isoflavonoids (1)

Secondary metabolism > phenolics > flavonoid biosynthesis > polyketide/acetate pathway (18):
C06p02460 A02p13260 A04p25450 C04p62590 A08p07970 C04p16110 A08p36730 A03p18590 C02p56870 C08p01420 C02p21440 C03p21690 C08p02640 A05p12490 A08p35930 A08p35940 A02p37770 A06p04730

Secondary metabolism > phenolics > flavonoid biosynthesis > anthocyanidins (12):
C08p00840, A03p53840, A01p14100, C01p17320, A08p37150, A09p19990, A01p30580, C04p27650, C07p52240, A03p67180, C01p38970, C09p25350

Secondary metabolism > phenolics > flavonoid biosynthesis > chalcones (12):
A02p02260, A02p37610, A03p06290, A09p41240, A10p24450, C02p06490, C02p56700, C02p56720, C03p07270, C05p22690, C09p01470, C09p63180

Secondary metabolism > phenolics > flavonoid biosynthesis > flavanones (9):
A07p22450 C07p61310 C09p71430 C06p22640 A03p63820 A10p30920 C08p30390 A09p48130 C08p30380

Secondary metabolism > phenolics > flavonoid biosynthesis > flavones (4):
A02p40230, A06p35330, C02p60220, C07p43190

Secondary metabolism > phenolics > flavonoid biosynthesis > dihydroflavonols (7):
- A04p05560
- A09p44250
- A09p55820
- A10p28640
- C08p26510
- C08p38820
- C09p68930

Secondary metabolism > phenolics > flavonoid biosynthesis > flavonols (13):
- A02p42880
- A02p42890
- A06p19490
- A06p30200
- A06p30210
- A09p08360
- A10p28100
- C02p62820
- C03p62830
- C03p62840
- C08p23200
- C09p09440
- C09p68300

Secondary metabolism > phenolics > flavonoid biosynthesis > flavonol glycosides (25):
- C06p06460
- A08p17080
- C04p63480
- C01p04720
- A06p02590
- A06p02580
- A03p45450
- A01p04320
- C01p04710
- C03p89960
- A08p17070
- A04p26110
- A01p04310
- A08p02890
- C06p06470
- C02p08740
- A01p04300
- C07p08380
- A02p03930
- A07p29600
- C06p33770
- A07p05260
- C03p56410
- C01p04700
- C03p86000

Secondary metabolism > phenolics > flavonoid biosynthesis > isoflavonoids (1):
C02p02910
